Biosynthesis of vancomycin group antibiotics in Acidovorax citrulli (strain AAC00-1)
Subsystem of Path2Models BMID000000140718, a genome-scale metabolic model of Acidovorax citrulli (strain AAC00-1). It holds 1 reaction and 2 genes.
The model assigns no subsystems; reactions are grouped by the KEGG pathway of their KEGG reaction, so a group may be only a fragment of its pathway. Arrows are two-way because the pipeline did not curate directions.

1. dTDPglucose 4,6-hydro-lyase, EC 4.2.1.46
   H2O + dTDP-4-dehydro-6-deoxy-alpha-D-glucose ⇌ dTDP-alpha-D-glucose  (intracellular)
   Genes: Aave_4166 or MetaCyc_GI5W_4213_MONOMER

Genes: Aave_4166, MetaCyc_GI5W_4213_MONOMER